Tyrosine, Tryptophan, and Phenylalanine Metabolism in Halobacteriovorax marinus SJ
Subsystem of EMBL GEMs Halobacteriovorax marinus SJ, a genome-scale metabolic model of Halobacteriovorax marinus SJ. It holds 13 reactions and 14 genes.
The model file names no subsystems; reactions are grouped by the subsystem or pathway that their identifiers have in BiGG, VMH, KEGG or MetaCyc, so a group may be only a fragment of its pathway.

1. 3-deoxy-D-arabino-heptulosonate 7-phosphate synthetase (DDPA), EC 2.5.1.54
   D-Erythrose 4-phosphate + H2O + Phosphoenolpyruvate => 2-Dehydro-3-deoxy-D-arabino-heptonate 7-phosphate + Phosphate  (cytosol)
   Genes: WP_014245245.1

2. 3-dehydroquinate synthase (DHQS), EC 4.2.3.4
   2-Dehydro-3-deoxy-D-arabino-heptonate 7-phosphate => 3-Dehydroquinate + Phosphate  (cytosol)
   Genes: WP_044557620.1 or WP_044557695.1

3. 3-dehydroquinate dehydratase, irreversible (DHQTi), EC 4.2.1.10
   3-Dehydroquinate => 3-Dehydroshikimate + H2O  (cytosol)
   Genes: WP_014242860.1

4. Shikimate dehydrogenase (SHK3Dr), EC 1.1.1.282
   3-Dehydroshikimate + H+ + NADPH <=> NADP+ + Shikimate  (cytosol)
   Genes: WP_014242845.1

5. Shikimate kinase (SHKK), EC 2.7.1.71
   ATP + Shikimate => ADP + H+ + Shikimate 5-phosphate  (cytosol)
   Genes: WP_044557620.1

6. 3-phosphoshikimate 1-carboxyvinyltransferase (PSCVT), EC 2.5.1.19
   Phosphoenolpyruvate + Shikimate 5-phosphate <=> 5-O-(1-Carboxyvinyl)-3-phosphoshikimate + Phosphate  (cytosol)
   Genes: WP_014245683.1

7. Chorismate synthase (CHORS), EC 4.2.3.5
   5-O-(1-Carboxyvinyl)-3-phosphoshikimate => Chorismate + Phosphate  (cytosol)
   Genes: WP_014245685.1

8. Chorismate mutase (CHORM), EC 5.4.99.5
   Chorismate => Prephenate  (cytosol)
   Genes: WP_044557601.1

9. Prephenate dehydrogenase (PPND), EC 1.3.1.12
   NAD+ + Prephenate => 3-(4-Hydroxyphenyl)pyruvate + CO2 + NADH  (cytosol)
   Genes: WP_014245247.1

10. Tyrosine transaminase (TYRTA), EC 2.6.1.1, 2.6.1.5, 2.6.1.57
   2-Oxoglutarate + L-Tyrosine <=> 3-(4-Hydroxyphenyl)pyruvate + L-Glutamate  (cytosol)
   Genes: WP_014242965.1 or WP_014243068.1 or WP_014244296.1 or WP_014245206.1 or WP_044557600.1

11. Phenylalanine transaminase (PHETA1), EC 2.6.1.9
   2-Oxoglutarate + L-Phenylalanine <=> L-Glutamate + Phenylpyruvate  (cytosol)
   Genes: WP_014242965.1 or WP_014243068.1 or WP_014244296.1 or WP_014245206.1 or WP_044557600.1

12. Prephenate dehydratase (PPNDH), EC 4.2.1.91
   H+ + Prephenate => CO2 + H2O + Phenylpyruvate  (cytosol)
   Genes: WP_044557601.1

13. Indole 3 pyruvate decarboxylase (INDPYRD), EC 4.1.1.74
   H+ + Indolepyruvate <=> CO2 + Indole 3 acetaldehyde  (cytosol)

Genes: WP_044557601.1, WP_014245685.1, WP_014245245.1, WP_044557620.1, WP_044557695.1, WP_014242860.1, WP_014242965.1, WP_014243068.1, WP_014244296.1, WP_014245206.1, WP_044557600.1, WP_014245247.1, WP_014245683.1, WP_014242845.1